One subsystem of AGORA2 Streptococcus oralis subsp tigurinus 2425, a genome-scale metabolic model of Streptococcus oralis subsp tigurinus 2425, version 2.01: 4 reactions and 4 genes.

reaction | equation | compartment | EC | gene rule | PMID
Ferroxidase | 4 Fe2+ + 4 H+ + O2 => 4 Fe3+ + 2 H2O | cytosol | 1.16.3.1 | L697_RS12460 | -
GTP diphosphokinase | ATP + GTP => AMP + Guanosine 3-diphosphate 5-triphosphate + H+ | cytosol | 2.7.6.5 | L697_RS12195 or L697_RS16250 | -
Riboflavin Kinase | ATP + Riboflavin => ADP + FMN + H+ | cytosol | 2.7.1.26 | L697_RS16445 and L697_RS16445 | -
FMN Adenylyltransferase | ATP + FMN + H+ => FAD + Diphosphate | cytosol | 2.7.7.2 | L697_RS16445 and L697_RS16445 | -

Genes: L697_RS12460, L697_RS16445, L697_RS12195, L697_RS16250

Subsystem: Vitamin B2 metabolism